Vesicle trafficking > post-Golgi trafficking > coat protein recruiting
Daucus carota, MapMan bin assignment (PLAZA 5.0)

Identifier: 22.3.2
Parent bin: Vesicle trafficking > post-Golgi trafficking
Child terms with annotated genes: Vesicle trafficking > post-Golgi trafficking > coat protein recruiting > ARF-GTPase (14); Vesicle trafficking > post-Golgi trafficking > coat protein recruiting > ARF-GTPase guanyl-nucleotide exchange (9); Vesicle trafficking > post-Golgi trafficking > coat protein recruiting > ARF-GTPase activation (18)

Vesicle trafficking > post-Golgi trafficking > coat protein recruiting > ARF-GTPase (14):
- DCAR_001897
- DCAR_002916
- DCAR_005733
- DCAR_007082
- DCAR_009004
- DCAR_012321
- DCAR_017955
- DCAR_018259
- DCAR_020402
- DCAR_024193
- DCAR_027255
- DCAR_029328
- DCAR_030432
- DCAR_030433

Vesicle trafficking > post-Golgi trafficking > coat protein recruiting > ARF-GTPase guanyl-nucleotide exchange (9):
- DCAR_014959
- DCAR_005427
- DCAR_023798
- DCAR_006872
- DCAR_011871
- DCAR_028721
- DCAR_011077
- DCAR_014955
- DCAR_027484

Vesicle trafficking > post-Golgi trafficking > coat protein recruiting > ARF-GTPase activation (18):
- DCAR_001916
- DCAR_003246
- DCAR_003853
- DCAR_005634
- DCAR_007843
- DCAR_008267
- DCAR_008704
- DCAR_009088
- DCAR_009588
- DCAR_017880
- DCAR_021405
- DCAR_023251
- DCAR_023425
- DCAR_024630
- DCAR_024962
- DCAR_027861
- DCAR_028124
- DCAR_032209
